# Polyamine metabolism > spermidine biosynthesis > S-adenosyl methionine decarboxylase

Organism: Beta vulgaris
Source: MapMan bin assignment (PLAZA 5.0)

Genes assigned to this bin (3):
- EL10Ac8g18893
- EL10Ac6g14587
- EL10Ac8g18892

Identifier: 8.2.1
Parent bin: Polyamine metabolism > spermidine biosynthesis
